A KEGG organism pathway
Organism: Podospora pseudoanserina (Eukaryotes > Fungi > Ascomycetes > Sordariomycetes)
Genes are placed on KEGG's reference pathway by orthology. The organism may not use every step.

## Reaction sequence 1
1) sn-Glycerol 3-phosphate => 1-Acyl-sn-glycerol 3-phosphate. sn-Glycerol 3-phosphate + Acyl-CoA <=> 1-Acyl-sn-glycerol 3-phosphate + CoA (R00851, EC 2.3.1.15). Catalysed by glycerol-3-phosphate O-acyltransferase / dihydroxyacetone phosphate acyltransferase: SCT1 (QC764_407700).
2) 1-Acyl-sn-glycerol 3-phosphate => Phosphatidate. Phosphatidate + CoA <=> 1-Acyl-sn-glycerol 3-phosphate + Acyl-CoA (R02241, EC 2.3.1.51). Catalysed by lysophosphatidate acyltransferase: SLC1 (QC764_710680); lysophospholipid acyltransferase: ale1 (QC764_702310); TAG lipase / steryl ester hydrolase / phospholipase A2 / LPA acyltransferase: TGL5 (QC764_504780); 1-acylglycerol-3-phosphate O-acyltransferase: vps66 (QC764_203880).
3) Phosphatidate => 1,2-Diacyl-sn-glycerol. Phosphatidate + H2O <=> 1,2-Diacyl-sn-glycerol + Orthophosphate (R02239, EC 3.1.3.4). Catalysed by phosphatidate phosphatase LPIN: ned1 (QC764_111530); diacylglycerol diphosphate phosphatase / phosphatidate phosphatase: QC764_0070970, QC764_507700.
4) 1,2-Diacyl-sn-glycerol => Triacylglycerol. Triacylglycerol + CoA <=> 1,2-Diacyl-sn-glycerol + Acyl-CoA (R02251, EC 2.3.1.20). Catalysed by diacylglycerol O-acyltransferase 1: QC764_709700.

## Reaction sequence 2
1) Triacylglycerol => 1,2-Diacyl-sn-glycerol. Triacylglycerol + H2O <=> 1,2-Diacyl-sn-glycerol + Fatty acid (R02250, EC 3.1.1.3). Catalysed by triacylglycerol lipase: TGL2 (QC764_402940); TAG lipase / steryl ester hydrolase / phospholipase A2 / LPA acyltransferase: TGL5; TAG lipase / lysophosphatidylethanolamine acyltransferase: TGL3_2 (QC764_0011580); lipase ATG15: ATG15 (QC764_710230).
2) 1,2-Diacyl-sn-glycerol => 1-Acylglycerol. 1,2-Diacyl-sn-glycerol + H2O <=> 1-Acylglycerol + Fatty acid (R02687, EC 3.1.1.3). Catalysed by triacylglycerol lipase: TGL2; TAG lipase / steryl ester hydrolase / phospholipase A2 / LPA acyltransferase: TGL5; TAG lipase / lysophosphatidylethanolamine acyltransferase: TGL3_2; lipase ATG15: ATG15.
3) 1-Acylglycerol => Glycerol. 1-Acylglycerol + H2O <=> Glycerol + Fatty acid (R01351, EC 3.1.1.23). Catalysed by acylglycerol lipase: QC764_205790.

## Further reactions
sn-Glycerol 3-phosphate => Glycerol. sn-Glycerol 3-phosphate + H2O <=> Glycerol + Orthophosphate (R00841, EC 3.1.3.21). Catalysed by glycerol-1-phosphatase: GPP1 (QC764_112060).
Glycerol => sn-Glycerol 3-phosphate. ATP + Glycerol <=> ADP + sn-Glycerol 3-phosphate (R00847, EC 2.7.1.30). Catalysed by glycerol kinase: GUT1 (QC764_407610).
1-Acylglycerol => 1,2-Diacyl-sn-glycerol. Acyl-CoA + 1-Acylglycerol <=> CoA + 1,2-Diacyl-sn-glycerol (R03755, EC 2.3.1.22). Catalysed by 2-acylglycerol O-acyltransferase 2: DGA1 (QC764_116870).
Digalactosyl-diacylglycerol => 1,2-Diacyl-3-beta-D-galactosyl-sn-glycerol. Digalactosyl-diacylglycerol + H2O <=> 1,2-Diacyl-3-beta-D-galactosyl-sn-glycerol + D-Galactose (R04470, EC 3.2.1.22). Catalysed by alpha-galactosidase: QC764_506680, QC764_607390.
1,2-Diacyl-sn-glycerol => Triacylglycerol. Phospholipid + 1,2-Diacyl-sn-glycerol <=> Lysophospholipid + Triacylglycerol (R05333, EC 2.3.1.158). Catalysed by phospholipid:diacylglycerol acyltransferase: LRO1 (QC764_505600).
1-Acylglycerol => 1,2-Diacyl-sn-glycerol. 2,3-Dehydroacyl-CoA + 1-Acylglycerol <=> CoA + 1,2-Diacyl-sn-glycerol (R03756, EC 2.3.1.22). Catalysed by 2-acylglycerol O-acyltransferase 2: DGA1.
Glycerone => Glycerone phosphate. ATP + Glycerone <=> ADP + Glycerone phosphate (R01011, EC 2.7.1.29). Catalysed by triose/dihydroxyacetone kinase / FAD-AMP lyase (cyclizing): dak1 (QC764_211570), QC764_601010.
D-Glyceraldehyde <=> D-Glycerate. D-Glyceraldehyde + NAD+ + H2O <=> D-Glycerate + NADH + H+ (R01752, EC 1.2.1.3). Catalysed by aldehyde dehydrogenase (NAD+): ALD2 (QC764_0112860), QC764_404550, ALD5 (QC764_604990).
D-Glycerate => 3-Phospho-D-glycerate. ATP + D-Glycerate <=> ADP + 3-Phospho-D-glycerate (R01514, EC 2.7.1.31). Catalysed by D-glycerate 3-kinase: QC764_123800.
Glycerol <=> D-Glyceraldehyde. Glycerol + NADP+ <=> D-Glyceraldehyde + NADPH + H+ (R01041, EC 1.1.1.2). Catalysed by alcohol dehydrogenase (NADP+): QC764_704560, QC764_311270, QC764_409480.

## Compounds on the reference map, across all species
UDP-glucose; Acyl-CoA; sn-Glycerol 3-phosphate; D-Glucose 1-phosphate; Glycerone phosphate; Glycerol; Fatty acid; Acyl-[acyl-carrier protein]; Glycerone; 3-Phospho-D-glycerate; D-Glycerate; Phosphatidate; Triacylglycerol; D-Glyceraldehyde; 2-Phospho-D-glycerate; 1,2-Diacyl-sn-glycerol; 1-Acyl-sn-glycerol 3-phosphate; 3-Hydroxypropanal; 1-Acylglycerol; Acyl phosphate; Propane-1,3-diol; 1,2-Diacyl-3-beta-D-galactosyl-sn-glycerol; 3-D-Glucosyl-1,2-diacylglycerol; 2-Acyl-3-O-(beta-D-galactosyl)-sn-glycerol; 1,2-Diacyl-3-[3-(alpha-D-N-acetylneuraminyl)-beta-D-galactosyl]-sn-glycerol; 3-beta-D-Galactosyl-sn-glycerol; Digalactosyl-diacylglycerol; Acyl1-monogalactosyl-diacylglycerol; Diglucosyldiacylglycerol; Glycerophosphoglycoglycerolipid; Lipoteichoic acid; 1,2-Diacyl-3-alpha-D-glucosyl-sn-glycerol; alpha-Kojibiosyldiacylglycerol; UDP-6-sulfoquinovose; Sulfoquinovosyldiacylglycerol; Glycerophosphoglycoglycerolipid; Lipoteichoic acid; 1,2-Diacyl-3-O-[beta-D-galactosyl-(1->6)-beta-D-galactosyl]-sn-glycerol

This pathway is Glycerolipid metabolism - Podospora pseudoanserina.
KEGG pathway ppsa00561
Class: Metabolism > Lipid metabolism

## Modules complete in this genome
Acylglycerol degradation (M00098)
Triacylglycerol biosynthesis (M00089)

## Related pathways
Glycolysis / Gluconeogenesis; Fatty acid degradation; Glycerophospholipid metabolism
